Organism: Callithrix jacchus

Receptors in cell-cell communication lists:
1. TNFRSF25: listed by ConnectomeDB2025; inferred from the human pair; PMID 11911831

Ligand: TNLG1B